One subsystem of AGORA2 Eggerthella lenta DSM 11863, a genome-scale metabolic model of Eggerthella lenta DSM 11863, version 2.01: 11 reactions and 22 genes.

1. acyl-carrier protein synthase, EC 2.7.8.7
   apoprotein + CoA -> acyl carrier protein + H+ + adenosine 3,5-bismonophosphate(4-)  (cytosol)
   Genes: (Eggerthella_lenta_DSM11863.CDS.107_CDS or Eggerthella_lenta_DSM11863.CDS.107) or (Eggerthella_lenta_DSM11863.CDS.917 or Eggerthella_lenta_DSM11863.CDS.917_CDS)

2. 2 dehydropantoate formaldehyde lyase 3 methyl 2 oxobutanoate forming
   2-Dehydropantoate <-> 3-methyl-2-oxobutanoate + formaldehyde  (cytosol)
   Genes: Eggerthella_lenta_DSM11863.CDS.53 or Eggerthella_lenta_DSM11863.CDS.53_CDS

3. 3-methyl-2-oxobutanoate hydroxymethyltransferase, EC 2.1.2.11
   3-methyl-2-oxobutanoate + H2O + 5,10-Methylenetetrahydrofolate -> 2-Dehydropantoate + 5,6,7,8-Tetrahydrofolate  (cytosol)
   Genes: (Eggerthella_lenta_DSM11863.CDS.3032 or Eggerthella_lenta_DSM11863.CDS.3032_CDS) or (Eggerthella_lenta_DSM11863.CDS.53_CDS or Eggerthella_lenta_DSM11863.CDS.53)

4. 2 dehydropantoate 2 reductase, EC 1.1.1.169
   2-Dehydropantoate + H+ + NADPH <-> NADP+ + (R)-Pantoate  (cytosol)
   Genes: Eggerthella_lenta_DSM11863.CDS.1715 or Eggerthella_lenta_DSM11863.CDS.1715_CDS

5. pantothenate synthase, EC 6.3.2.1
   beta-alanine + ATP + (R)-Pantoate -> AMP + H+ + (R)-Pantothenate + Diphosphate  (cytosol)
   Genes: Eggerthella_lenta_DSM11863.CDS.3031_CDS or Eggerthella_lenta_DSM11863.CDS.3031

6. Pantothenate Kinase, EC 2.7.1.33
   ATP + (R)-Pantothenate -> D-4-Phosphopantothenate + ADP + H+  (cytosol)
   Genes: Eggerthella_lenta_DSM11863.CDS.286 or Eggerthella_lenta_DSM11863.CDS.2394_CDS or Eggerthella_lenta_DSM11863.CDS.286_CDS or Eggerthella_lenta_DSM11863.CDS.2394

7. Phosphopantothenate-Cysteine Ligase, EC 6.3.2.-, 6.3.2.5
   D-4-Phosphopantothenate + ATP + L-cysteine -> N-((R)-4-Phosphopantothenoyl)-L-cysteine + AMP + H+ + Diphosphate  (cytosol)
   Genes: Eggerthella_lenta_DSM11863.CDS.462 or Eggerthella_lenta_DSM11863.CDS.462_CDS

8. Phosphopantothenoylcysteine Decarboxylase, EC 4.1.1.36
   N-((R)-4-Phosphopantothenoyl)-L-cysteine + H+ -> CO2 + Pantetheine 4-phosphate  (cytosol)
   Genes: (Eggerthella_lenta_DSM11863.CDS.462 or Eggerthella_lenta_DSM11863.CDS.462_CDS) and (Eggerthella_lenta_DSM11863.CDS.462_CDS or Eggerthella_lenta_DSM11863.CDS.462)

9. Phosphopantetheine Adenylyltransferase (Ec 2.7.7.3)
   ATP + H+ + Pantetheine 4-phosphate -> Dephospho-CoA + Diphosphate  (cytosol)
   Genes: Eggerthella_lenta_DSM11863.CDS.880 or Eggerthella_lenta_DSM11863.CDS.880_CDS

10. Dephospho Coenzyme A Kinase, EC 2.7.1.24
   ATP + Dephospho-CoA -> ADP + CoA + H+  (cytosol)
   Genes: Eggerthella_lenta_DSM11863.CDS.2338 or Eggerthella_lenta_DSM11863.CDS.2338_CDS

11. (R)-4-Phosphopantothenate:L-Cysteine Ligase Ec:6.3.2.5
   D-4-Phosphopantothenate + CTP + L-cysteine -> N-((R)-4-Phosphopantothenoyl)-L-cysteine + CMP + H+ + Diphosphate  (cytosol)
   Genes: Eggerthella_lenta_DSM11863.CDS.462_CDS or Eggerthella_lenta_DSM11863.CDS.462

Subsystem: CoA synthesis